Pathway: Mycolic acid biosynthesis - Spirosoma sp. KCTC 42546
KEGG pathway spik00074
Organism: Spirosoma sp. KCTC 42546 (Prokaryotes > Bacteria > Bacteroidota > Spirosoma)
The steps and any description are KEGG's general ones. This genome's genes are matched to them by orthology.
Only part of this genome's gene assignments is listed here.
Class: Metabolism > Lipid metabolism

Reactions
  Malonyl-CoA + Acyl-carrier protein => Malonyl-[acyl-carrier protein]. Malonyl-CoA + Acyl-carrier protein <=> CoA + Malonyl-[acyl-carrier protein] (R01626, EC 2.3.1.39). Catalysed by [acyl-carrier-protein] S-malonyltransferase: fabD (EXU85_01050).

Other genes on the map
  EXU85_04920: acyl-ACP desaturase [K03921; EC 1.14.19.2, 1.14.19.11, 1.14.19.26]
